A KEGG organism pathway
Organism: Marasmius oreades (fairy-ring mushroom) (Eukaryotes > Fungi > Basidiomycetes > Agaricomycetes)
Derived from the reference map by orthology, which does not show that the pathway is active here.

Reaction sequence 1:
Step 1: 1-Phosphatidyl-D-myo-inositol => (GlcNAc)1 (Ino-P)1. UDP-N-acetyl-D-glucosamine + 1-Phosphatidyl-D-myo-inositol <=> UDP + G00143 (R05916, EC 2.4.1.198). Catalysed by phosphatidylinositol N-acetylglucosaminyltransferase subunit A: E1B28_005036 (66074112); phosphatidylinositol N-acetylglucosaminyltransferase subunit H: E1B28_004461 (66073537); phosphatidylinositol N-acetylglucosaminyltransferase subunit Q: E1B28_003312 (66072388); phosphatidylinositol N-acetylglucosaminyltransferase subunit P: E1B28_007859 (66076935).
Step 2: (GlcNAc)1 (Ino-P)1 => (GlcN)1 (Ino-P)1. G00143 + H2O <=> G00144 + Acetate (R05917, EC 3.5.1.89). Catalysed by N-acetylglucosaminylphosphatidylinositol deacetylase: E1B28_005773 (66074849).
Step 3: (GlcN)1 (Ino-P)1 => (GlcN)1 (Ino(acyl)-P)1. G00144 + Palmitoyl-CoA <=> G00145 + CoA (R05918, EC 2.3.-.-). Catalysed by glucosaminylphosphatidylinositol acyltransferase: E1B28_006628 (66075704).
Step 4: (GlcN)1 (Ino(acyl)-P)1 => (GlcN)1 (Ino(acyl)-P)1 (Man)1. Dolichyl phosphate D-mannose + G00145 <=> Dolichyl phosphate + G00146 (R05919, EC 2.4.1.-). Catalysed by GPI mannosyltransferase 1 subunit M: E1B28_008985 (66078061).
Step 5: (GlcN)1 (Ino(acyl)-P)1 (Man)1 <=> (GlcN)1 (Ino(acyl)-P)1 (Man)2. G00146 + Dolichyl phosphate D-mannose <=> G13128 + Dolichyl phosphate (R12350, EC 2.4.1.-). Catalysed by GPI mannosyltransferase 2: E1B28_009921 (66078997).
Step 6: (GlcN)1 (Ino(acyl)-P)1 (Man)2 <=> (GlcN)1 (Ino(acyl)-P)1 (Man)2 (EtN)1 (P)1. G13128 + Phosphatidylethanolamine <=> G00148 + 1,2-Diacyl-sn-glycerol (R12351, EC 2.7.-.-). Catalysed by GPI ethanolamine phosphate transferase 1: E1B28_006460 (66075536).
Step 7: (GlcN)1 (Ino(acyl)-P)1 (Man)2 (EtN)1 (P)1 => (GlcN)1 (Ino(acyl)-P)1 (Man)3 (EtN)1 (P)1. Dolichyl phosphate D-mannose + G00148 <=> Dolichyl phosphate + G00149 (R05922, EC 2.4.1.-). Catalysed by GPI mannosyltransferase 3: E1B28_009060 (66078136).
Step 8: (GlcN)1 (Ino(acyl)-P)1 (Man)3 (EtN)1 (P)1 => (GlcN)1 (Ino(acyl)-P)1 (Man)3 (EtN)2 (P)2. Phosphatidylethanolamine + G00149 <=> 1,2-Diacyl-sn-glycerol + G13044 (R08107, EC 2.7.-.-). Catalysed by GPI ethanolamine phosphate transferase 2/3 subunit F: E1B28_006710 (66075786); GPI ethanolamine phosphate transferase 3 subunit O: E1B28_002418 (66071494).
Step 9: (GlcN)1 (Ino(acyl)-P)1 (Man)3 (EtN)2 (P)2 => (GlcN)1 (Ino(acyl)-P)1 (Man)3 (EtN)3 (P)3. Phosphatidylethanolamine + G13044 <=> 1,2-Diacyl-sn-glycerol + G13152 (R12702, EC 2.7.-.-). Catalysed by GPI ethanolamine phosphate transferase 2/3 subunit F: E1B28_006710.

Reaction sequence 2 (genes listed for only part of it):
Step 1: C22970 => C22971. C22970 + H2O <=> C22971 + Hexadecanoic acid (R13398, EC 3.-.-.-). Catalysed by GPI inositol-deacylase: E1B28_003921 (66072997).
Step 2: C22971 => C22963. C22971 + H2O <=> C22963 + Ethanolamine phosphate (R13399, EC 3.1.-.-). Catalysed by ethanolamine phosphate phosphodiesterase: E1B28_000619 (66069695).
Step 3: C22963 => C22964. C22963 + H2O <=> C22964 + Unsaturated fatty acid (R13394, EC 3.1.1.-). Catalysed by post-GPI attachment to proteins factor 3: E1B28_011265 (66080340).
Step 4: C22964 => C22965. Reaction R13396. No gene is listed for this step.

Further reactions:
(GlcN)1 (Ino(acyl)-P)1 (Man)4 (EtN)1 (P)1 + Phosphatidylethanolamine => (GlcN)1 (Ino(acyl)-P)1 (Man)4 (EtN)2 (P)2. Phosphatidylethanolamine + G00140 <=> 1,2-Diacyl-sn-glycerol + G00141 (R05923, EC 2.7.-.-). Catalysed by GPI ethanolamine phosphate transferase 2/3 subunit F: E1B28_006710; GPI ethanolamine phosphate transferase 3 subunit O: E1B28_002418.
(GlcN)1 (Ino(acyl)-P)1 (Man)4 (EtN)2 (P)2 + Phosphatidylethanolamine => (GlcN)1 (Ino(acyl)-P)1 (Man)4 (EtN)3 (P)3. Phosphatidylethanolamine + G00141 <=> 1,2-Diacyl-sn-glycerol + G00151 (R05924, EC 2.7.-.-). Catalysed by GPI ethanolamine phosphate transferase 2/3 subunit F: E1B28_006710.
C22972 => Hexadecanoic acid + C22966. C22972 + H2O <=> C22966 + Hexadecanoic acid (R12687, EC 3.-.-.-). Catalysed by GPI inositol-deacylase: E1B28_003921.
C22966 => C22967. C22966 + H2O <=> C22967 + Unsaturated fatty acid (R13395, EC 3.1.1.-). Catalysed by post-GPI attachment to proteins factor 3: E1B28_011265.
Cerotoyl-CoA + C22967 => C22968. C22967 + Cerotoyl-CoA <=> C22968 + CoA (R13397). Catalysed by membrane-bound O-acyltransferase GUP1_2: E1B28_010189 (66079265).

Other genes on the map:
E1B28_008980 (66078056): uncharacterized protein [K05289]
GPI8 (66076639): glycosylphosphatidylinositol anchor biosynthesis [K05290]
E1B28_005732 (66074808): uncharacterized protein [K05291]
E1B28_004576 (66073652): uncharacterized protein [K05292]
E1B28_000317 (66069393): uncharacterized protein [K05293]
E1B28_011382 (66080457): uncharacterized protein [K27881]

Name of this pathway: Glycosylphosphatidylinositol (GPI)-anchor biosynthesis - Marasmius oreades (fairy-ring mushroom)
KEGG pathway more00563
Class: Metabolism > Glycan biosynthesis and metabolism
